Organism: Rhodothalassium salexigens DSM 2132. Proteins placed by automatic annotation (unreviewed entries).

Member: thymidylate synthase (EC 2.1.1.45). Genes: thyA (EV659_102331, A0A4R2PQ59)
  dUMP + (6R)-5,10-methylene-5,6,7,8-tetrahydrofolate = 7,8-dihydrofolate + dTMP [RHEA:12104]

Pathway: dTTP biosynthesis (pyrimidine metabolism) in Rhodothalassium salexigens DSM 2132.
